Lipid metabolism > lipid degradation > phospholipase activities > phospholipase A2 activities > phospholipase A2 (sPLA2)
Populus trichocarpa, MapMan bin assignment (PLAZA 5.0)

Identifier: 5.7.2.2.1
Parent bin: Lipid metabolism > lipid degradation > phospholipase activities > phospholipase A2 activities

Genes assigned to this bin (4):
LOC7485480, LOC7470103, Potri.012G049101, LOC7497613
